Organism: Brassica rapa
Source: MapMan bin assignment (PLAZA 5.0)

Genes assigned to this bin (2):
- BraA03t12811Z
- BraA01t04334Z

MapMan bin: Solute transport > carrier-mediated transport > ZIP family > metal cation transporter (ZIP13)
Identifier: 24.2.11.2
Parent bin: Solute transport > carrier-mediated transport > ZIP family
